Organism: Tolypocladium ophioglossoides CBS 100239. Proteins placed by automatic annotation (unreviewed entries).

Other members. Genes: TOPH_01665 (A0A0L0NJ19)

Pathway: oxidative phosphorylation (energy metabolism) in Tolypocladium ophioglossoides CBS 100239.
